# RNA processing > RNA export > TREX/THO ribonucleoparticle (RNP) trafficking complex > THO subcomplex > component THOC5

Organism: Oryza sativa Japonica Group
Source: MapMan bin assignment (MapMan store resource 541)

Genes assigned to this bin (1):
- LOC4330841 (THO complex subunit 5A)

Identifier: 16.3.2.1.4
Parent bin: RNA processing > RNA export > TREX/THO ribonucleoparticle (RNP) trafficking complex > THO subcomplex
